Pathway: D-Amino acid metabolism - Massilia violaceinigra
KEGG pathway mass00470
Organism: Massilia violaceinigra (Prokaryotes > Bacteria > Betaproteobacteria > Massilia)
Derived from the reference map by orthology, which does not show that the pathway is active here.
Only part of this genome's gene assignments is listed here.
Class: Metabolism > Metabolism of other amino acids

Reactions
* cis-4-Hydroxy-D-proline => 1-Pyrroline-4-hydroxy-2-carboxylate. cis-4-Hydroxy-D-proline + Acceptor <=> 1-Pyrroline-4-hydroxy-2-carboxylate + Reduced acceptor (R11428, EC 1.5.99.-). Catalysed by D-hydroxyproline dehydrogenase subunit alpha: CR152_16775.
* L-Alanine <=> D-Alanine (R00401, EC 5.1.1.1). Catalysed by alanine racemase: alr (CR152_28215).
* L-Aspartate <=> D-Aspartate (R00491, EC 5.1.1.13). Catalysed by aspartate racemase: CR152_13135.
* D-Glutamate => UDP-N-acetylmuramoyl-L-alanyl-D-glutamate. ATP + UDP-N-acetylmuramoyl-L-alanine + D-Glutamate <=> ADP + Orthophosphate + UDP-N-acetylmuramoyl-L-alanyl-D-glutamate (R02783, EC 6.3.2.9). Catalysed by UDP-N-acetylmuramoylalanine--D-glutamate ligase: CR152_08020.
* L-Glutamate <=> D-Glutamate (R00260, EC 5.1.1.3). Catalysed by glutamate racemase: murI (CR152_09275).
* LL-2,6-Diaminoheptanedioate <=> meso-2,6-Diaminoheptanedioate (R02735, EC 5.1.1.7). Catalysed by diaminopimelate epimerase: CR152_03480.
